Organism: Zea mays
Source: MapMan bin assignment (PLAZA 5.0)

Subgroup 1 (16):
- LOC100194228 (Mitogen-activated protein kinase kinase 3)
- LOC100194322 (uncharacterized LOC100194322)
- LOC100272290 (uncharacterized LOC100272290)
- LOC100383746 (putative MAP kinase family protein)
- LOC103625942 (mitogen-activated protein kinase kinase 9)
- LOC103627582 (mitogen-activated protein kinase kinase 10)
- LOC103628000 (mitogen-activated protein kinase kinase 9)
- LOC103643903 (mitogen-activated protein kinase kinase 9)
- LOC103645573 (mitogen-activated protein kinase kinase 9)
- LOC109946070 (mitogen-activated protein kinase kinase 5)
- LOC542356 (MEK homolog 1)
- Zm00001eb155050
- Zm00001eb161740
- Zm00001eb161750
- Zm00001eb161760
- Zm00001eb217030

Subgroup 2 (22):
- LOC100191147 (Putative MAPKKK family protein kinase)
- LOC100191795 (uncharacterized LOC100191795)
- LOC100192646 (uncharacterized LOC100192646)
- LOC100194169 (uncharacterized LOC100194169)
- LOC100274088 (uncharacterized LOC100274088)
- LOC100279294 (uncharacterized LOC100279294)
- LOC100281440 (uncharacterized LOC100281440)
- LOC100381765 (putative MAPKKK family protein kinase)
- LOC100383481
- LOC103625860 (mitogen-activated protein kinase kinase kinase 5)
- LOC103625964 (mitogen-activated protein kinase kinase kinase 1-like)
- LOC103627282 (mitogen-activated protein kinase kinase kinase 3)
- LOC103630679 (mitogen-activated protein kinase kinase kinase 17)
- LOC103630680 (mitogen-activated protein kinase kinase kinase 17)
- LOC103632700 (mitogen-activated protein kinase kinase kinase NPK1)
- LOC103644055 (mitogen-activated protein kinase kinase kinase 5)
- LOC103647392 (mitogen-activated protein kinase kinase kinase NPK1)
- LOC103651289 (mitogen-activated protein kinase kinase kinase 17)
- LOC103651291 (mitogen-activated protein kinase kinase kinase 18)
- LOC103652527 (mitogen-activated protein kinase kinase kinase 18)
- Zm00001eb013480
- Zm00001eb396960

Subgroup 3 (10):
- LOC100275018
- LOC100280672 (STE20/SPS1-related proline-alanine-rich protein kinase)
- LOC100285238 (STE20/SPS1-related proline-alanine-rich protein kinase)
- LOC100285555 (ATP binding protein)
- LOC103637793 (serine/threonine-protein kinase fray2-like)
- LOC103638383 (serine/threonine-protein kinase BLUS1)
- LOC103640656 (serine/threonine-protein kinase BLUS1)
- LOC103644020 (serine/threonine-protein kinase STE20)
- LOC109940014 (serine/threonine-protein kinase fray2)
- LOC542105 (GCK-like kinase MIK)

Subgroup 4 (11):
Zm00001eb407340 LOC100383268 LOC103653903 LOC100286279 LOC100284289 LOC100273552 LOC103654279 LOC103629262 Zm00001eb174540 LOC100272599 LOC100216969

MapMan bin: Protein modification > phosphorylation > STE protein kinase superfamily
Identifier: 18.4.2
Parent bin: Protein modification > phosphorylation
Child terms with annotated genes: Protein modification > phosphorylation > STE protein kinase superfamily > protein kinase (MAPKK) (16); Protein modification > phosphorylation > STE protein kinase superfamily > protein kinase (MAP3K-MEKK) (22); Protein modification > phosphorylation > STE protein kinase superfamily > protein kinase (MAP4K) (10); Protein modification > phosphorylation > STE protein kinase superfamily > protein kinase (MAP3K-WNK) (11)
